Lipoprotein biosynthesis (diacylglyceryl transfer) in Gemmobacter megaterium

Class: Protein modification. Proteins placed by automatic annotation (unreviewed entries).

Member: phosphatidylglycerol--prolipoprotein diacylglyceryl transferase (EC 2.5.1.145). Genes: lgt (SAMN05421774_102681, A0A1N7MH83)
  L-cysteinyl-[prolipoprotein] + a 1,2-diacyl-sn-glycero-3-phospho-(1'-sn-glycerol) = an S-1,2-diacyl-sn-glyceryl-L-cysteinyl-[prolipoprotein] + sn-glycerol 1-phosphate + H(+) [RHEA:56712]
